Molybdopterin biosynthesis in Papilio xuthus

Class: Cofactor biosynthesis. Proteins placed by automatic annotation (unreviewed entries).

Member: molybdopterin synthase (EC 2.8.1.12). Genes: Mocs2 (RR46_13291, A0A194PLU0)
  2 [molybdopterin-synthase sulfur-carrier protein]-C-terminal-Gly-aminoethanethioate + cyclic pyranopterin phosphate + H2O = molybdopterin + 2 [molybdopterin-synthase sulfur-carrier protein]-C-terminal Gly-Gly + 2 H(+) [RHEA:26333]
Member: molybdopterin molybdotransferase (EC 2.10.1.1); molybdopterin adenylyltransferase (EC 2.7.7.75). Genes: RR46_00032 (A0A0N0PF05), RR46_10117 (A0A194Q1D2)
  adenylyl-molybdopterin + molybdate = Mo-molybdopterin + AMP + H(+) [RHEA:35047]
  molybdopterin + ATP + H(+) = adenylyl-molybdopterin + diphosphate [RHEA:31331]
Member: GTP 3',8-cyclase (EC 4.1.99.22). Genes: RR46_11617 (A0A194PT13)
  GTP + AH2 + S-adenosyl-L-methionine = (8S)-3',8-cyclo-7,8-dihydroguanosine 5'-triphosphate + 5'-deoxyadenosine + L-methionine + A + H(+) [RHEA:49576]
Other members. Genes: Mocs2 (RR46_13290, A0A194PH87), RR46_11618 (A0A194PXM9)
